One subsystem of AGORA2 Bacillus flexus 27Col1 1E, a genome-scale metabolic model of Bacillus flexus 27Col1 1E, version 2.01: 27 reactions and 46 genes.

- ATP + 2-deoxy-D-ribose -> 2-deoxy-D-ribose 5-phosphate(2-) + ADP + H+ in the cytosol. Deoxyribokinase (EC 2.7.1.15), encoded by g.209156.CDS.883. Rhea 30874; KEGG R02750; MetaNetX MNXR97781.
- 2-deoxy-D-ribose 5-phosphate(2-) <-> Acetaldehyde + Glyceraldehyde 3-phosphate in the cytosol. 2-Deoxy-D-ribose-5-phosphate acetaldehyde-lyase (EC 4.1.2.4), encoded by g.209156.CDS.3833. MetaNetX MNXR50871.
- 2-Dehydro-3-deoxy-D-gluconate 6-phosphate <-> Glyceraldehyde 3-phosphate + Pyruvate in the cytosol. 2-dehydro-3-deoxy-D-gluconate-6-phosphate (EC 4.1.2.14), encoded by (g.209156.CDS.3411 or g.209156.CDS.2056) and (g.209156.CDS.2056 or g.209156.CDS.3411). MetaNetX MNXR55318.
- Glyceraldehyde 3-phosphate + Sedoheptulose 7-phosphate <-> D-Erythrose 4-phosphate + D-Fructose 6-phosphate in the cytosol. Transaldolase (EC 2.2.1.2), encoded by g.209156.CDS.2043 or g.209156.CDS.877 or g.209156.CDS.4396 or g.209156.CDS.4090. KEGG R01827; MetaNetX MNXR104715.
- Sedoheptulose 1,7-bisphosphate <-> Dihydroxyacetone phosphate + D-Erythrose 4-phosphate in the cytosol. Sedoheptulose 1,7-bisphosphate D-glyceraldehyde-3-phosphate-lyase (EC 4.1.2.13), encoded by g.209156.CDS.4528 or g.209156.CDS.2226. MetaNetX MNXR2186.
- D-Erythrose 4-phosphate + D-xylulose 5-phosphate(2-) <-> D-Fructose 6-phosphate + Glyceraldehyde 3-phosphate in the cytosol. Transketolase (EC 2.2.1.1), encoded by (g.209156.CDS.2237 or g.209156.CDS.1985) or g.209156.CDS.775 or g.209156.CDS.909. KEGG R01830; MetaNetX MNXR104869.
- alpha-D-Ribose 5-phosphate + D-xylulose 5-phosphate(2-) <-> Glyceraldehyde 3-phosphate + Sedoheptulose 7-phosphate in the cytosol. Transketolase (EC 2.2.1.1), encoded by (g.209156.CDS.2237 or g.209156.CDS.1985) or g.209156.CDS.775 or g.209156.CDS.909. MetaNetX MNXR104868.
- ATP + Sedoheptulose 7-phosphate -> ADP + H+ + Sedoheptulose 1,7-bisphosphate in the cytosol. ATPSedoheptulose 7-phosphate 1-phosphotransferase (EC 2.7.1.11), encoded by (g.209156.CDS.1800 or g.209156.CDS.913) or (g.209156.CDS.5421 or g.209156.CDS.5012). MetaNetX MNXR4174.
- 2-Deoxy-D-ribose 1-phosphate <-> 2-deoxy-D-ribose 5-phosphate(2-) in the cytosol. 2-Deoxy-D-Ribose 1-Phosphate 1, 5-Phosphomutase Ec:5.4.2.7, encoded by g.209156.CDS.1784 or (g.209156.CDS.1790 or g.209156.CDS.3185). MetaNetX MNXR4396.
- beta-D-glucose 6-phosphate + NADP+ <-> 6-phospho-D-glucono-1,5-lactone + H+ + NADPH in the cytosol. beta-D-Glucose-6-phosphateNADP+ 1-oxoreductase (EC 1.1.1.49), encoded by g.209156.CDS.2395 or g.209156.CDS.386 or g.209156.CDS.4838 or g.209156.CDS.4445. MetaNetX MNXR2456.
- 6-phospho-D-glucono-1,5-lactone + H2O -> 6-Phospho-D-gluconate + H+ in the cytosol. 6-Phosphogluconolactonase (EC 3.1.1.31), encoded by g.209156.CDS.4412. Rhea 12559; KEGG R02035; MetaNetX MNXR102539.
- 6-Phospho-D-gluconate + NADP+ -> CO2 + NADPH + D-ribulose 5-phosphate(2-) in the cytosol. Phosphogluconate Dehydrogenase (EC 1.1.1.351, 1.1.1.44), encoded by g.209156.CDS.1406 or g.209156.CDS.680 or g.209156.CDS.2088 or g.209156.CDS.4059. Rhea 10119; KEGG R01528; MetaNetX MNXR100389.
- D-ribulose 5-phosphate(2-) <-> D-xylulose 5-phosphate(2-) in the cytosol. Ribulose 5-Phosphate 3-Epimerase (EC 5.1.3.1), encoded by g.209156.CDS.1396. KEGG R01529; MetaNetX MNXR104083.
- alpha-D-Ribose 5-phosphate <-> D-ribulose 5-phosphate(2-) in the cytosol. Ribose-5-Phosphate Isomerase (EC 5.3.1.6), encoded by g.209156.CDS.810 or (g.209156.CDS.4705 or g.209156.CDS.430). MetaNetX MNXR104084.
- 6-Phospho-D-gluconate + NAD+ -> CO2 + NADH + D-ribulose 5-phosphate(2-) in the cytosol. phosphogluconate dehydrogenase, NAD-dependent, encoded by g.209156.CDS.1406 or g.209156.CDS.2088 or g.209156.CDS.4059 or g.209156.CDS.680. MetaNetX MNXR22552.
- D-Glucose 6-phosphate + NADP+ -> 6-phospho-D-glucono-1,5-lactone + H+ + NADPH in the cytosol. glucose 6-phosphate dehydrogenase, encoded by g.209156.CDS.4838 or g.209156.CDS.4445 or g.209156.CDS.2395 or g.209156.CDS.386.
- beta D-glucose + NAD+ <-> Gluconolactone + H+ + NADH in the cytosol. beta-D-Glucose:NAD+ 1-oxoreductase (EC 1.1.1.47), encoded by (g.209156.CDS.512 or g.209156.CDS.2752 or g.209156.CDS.1644 or g.209156.CDS.526) or (g.209156.CDS.512 or g.209156.CDS.526 or g.209156.CDS.1644 or g.209156.CDS.2752). MetaNetX MNXR14840.
- Gluconolactone + H2O <-> D-gluconate + H+ in the cytosol. D-Glucono-1,5-lactone lactonohydrolase (EC 3.1.1.17), encoded by g.209156.CDS.3652. MetaNetX MNXR5689.
- D-gluconate -> 2-Dehydro-3-deoxy-D-gluconate + H2O in the cytosol. Gluconate dehydratase (EC 4.2.1.39), encoded by g.209156.CDS.2397. MetaNetX MNXR7637.
- ATP + D-gluconate -> 6-Phospho-D-gluconate + ADP + H+ in the cytosol. gluconokinase (EC 2.7.1.12), encoded by (g.209156.CDS.1472 or g.209156.CDS.1899) or (g.209156.CDS.1899 or g.209156.CDS.1472). Rhea 19436; KEGG R01737; MetaNetX MNXR100390.
- beta D-glucose + NADP+ <-> Gluconolactone + H+ + NADPH in the cytosol. beta-D-Glucose:NADP+ 1-oxoreductase (EC 1.1.1.47), encoded by (g.209156.CDS.512 or g.209156.CDS.526 or g.209156.CDS.1644 or g.209156.CDS.2752) or (g.209156.CDS.2752 or g.209156.CDS.526 or g.209156.CDS.1644 or g.209156.CDS.512). MetaNetX MNXR6068.
- alpha-D-Ribose 1-phosphate <-> alpha-D-Ribose 5-phosphate in the cytosol. Phosphopentomutase (EC 5.4.2.-, 5.4.2.2, 5.4.2.7), encoded by g.209156.CDS.1784 or g.209156.CDS.4251 or (g.209156.CDS.3185 or g.209156.CDS.1790). MetaNetX MNXR103115.
- ATP + alpha-D-Ribose 5-phosphate <-> AMP + H+ + 5-Phospho-alpha-D-ribose 1-diphosphate in the cytosol. Phosphoribosylpyrophosphate Synthetase (EC 2.7.6.1), encoded by g.209156.CDS.5315. MetaNetX MNXR103215.
- ATP + D-ribose -> ADP + H+ + alpha-D-Ribose 5-phosphate in the cytosol. Ribokinase (EC 2.7.1.15), encoded by g.209156.CDS.883. MetaNetX MNXR103431.
- ATP + D-ribulose -> ADP + H+ + D-ribulose 5-phosphate(2-) in the cytosol. D-Ribulokinase (EC 2.7.1.47), encoded by g.209156.CDS.2844 or g.209156.CDS.4860.
- ATP + L-Ribulose -> ADP + H+ + L-Ribulose 5-phosphate in the cytosol. L-ribulokinase (L-ribulose) (EC 2.7.1.16), encoded by g.209156.CDS.2844. MetaNetX MNXR5448.
- ATP + D-xylulose -> ADP + H+ + D-xylulose 5-phosphate(2-) in the cytosol. Xylulokinase (EC 2.7.1.17), no gene assigned. KEGG R01639; MetaNetX MNXR105255.

Genes: g.209156.CDS.883, g.209156.CDS.3833, g.209156.CDS.3411, g.209156.CDS.2056, g.209156.CDS.4528, g.209156.CDS.2226, g.209156.CDS.3652, g.209156.CDS.2395, g.209156.CDS.386, g.209156.CDS.4838, g.209156.CDS.4445, g.209156.CDS.2397, g.209156.CDS.1406, g.209156.CDS.680, g.209156.CDS.2088, g.209156.CDS.4059, g.209156.CDS.1472, g.209156.CDS.1899, g.209156.CDS.512, g.209156.CDS.2752, g.209156.CDS.1644, g.209156.CDS.526, g.209156.CDS.1800, g.209156.CDS.913, g.209156.CDS.5421, g.209156.CDS.5012, g.209156.CDS.4412, g.209156.CDS.1784, g.209156.CDS.4251, g.209156.CDS.3185, g.209156.CDS.1790, g.209156.CDS.5315, g.209156.CDS.2844, g.209156.CDS.4860, g.209156.CDS.1396, g.209156.CDS.810, g.209156.CDS.4705, g.209156.CDS.430, g.209156.CDS.2043, g.209156.CDS.877, g.209156.CDS.4396, g.209156.CDS.4090, g.209156.CDS.2237, g.209156.CDS.1985, g.209156.CDS.775, g.209156.CDS.909

Subsystem: Pentose phosphate pathway